# Protein modification > targeting peptide maturation > mitochondrion > preprotein processing peptidase (ATP23)

Organism: Brassica napus
Source: MapMan bin assignment (PLAZA 5.0)

Genes assigned to this bin (5):
- A05p43830
- A06p26380
- BNapus_Darmor_BZH_scaffold_162p00150
- BNapus_Darmor_BZH_scaffold_78p00130
- C05p63410

Identifier: 18.11.2.5
Parent bin: Protein modification > targeting peptide maturation > mitochondrion
